Ubiquinone biosynthesis in Psychroserpens ponticola MSW6

Genome GCF_023556315.2 (Bacteroidota); 5 of 9 orthologous groups present.

- UbiA, 4-hydroxybenzoate polyprenyltransferase (COG0382; EC 2.5.1.39): MUN68_RS04900 (WP_249995547.1, 303 aa), MUN68_RS14360 (WP_249993668.1, 300 aa)
  an all-trans-polyprenyl diphosphate + 4-hydroxybenzoate = a 4-hydroxy-3-(all-trans-polyprenyl)benzoate + diphosphate
- UbiH, 2-polyprenyl-6-methoxyphenol hydroxylase (COG0654; EC 1.14.13.240): MUN68_RS01735 (WP_249995034.1, 465 aa)
  a 2-(all-trans-polyprenyl)phenol + NADPH + O2 + H(+) = a 3-(all-trans-polyprenyl)benzene-1,2-diol + NADP(+) + H2O
- AarF, Probable protein kinase of UbiI (COG0661): MUN68_RS10720 (WP_249996539.1, 436 aa)
- UbiG, 2-polyprenyl-6-hydroxyphenol methylase (COG2227; EC 2.1.1.222): MUN68_RS01755 (WP_249995030.1, 264 aa), MUN68_RS03325 (WP_249995300.1, 237 aa), MUN68_RS05795 (WP_249995719.1, 243 aa), MUN68_RS12175 (WP_249995813.1, 232 aa), MUN68_RS12270 (WP_249995832.1, 184 aa), MUN68_RS16585 (WP_249992844.1, 283 aa), MUN68_RS17085 (WP_249992645.1, 241 aa)
  a 3-(all-trans-polyprenyl)benzene-1,2-diol + S-adenosyl-L-methionine = a 2-methoxy-6-(all-trans-polyprenyl)phenol + S-adenosyl-L-homocysteine + H(+)
- COQ4, Ubiquinone biosynthesis protein COQ4 (COG5031; EC 4.1.1.130): MUN68_RS12350 (WP_249995848.1, 164 aa)
  a 4-hydroxy-3-methoxy-5-(all-trans-polyprenyl)benzoate + H(+) = a 2-methoxy-6-(all-trans-polyprenyl)phenol + CO2
Not found in this genome: UbiC (COG3161), UbiD (COG0043), UbiX (COG0163), COQ7 (COG2941)
